Organism: Magnolia biondii
Source: MapMan bin assignment (PLAZA 5.0)

Genes assigned to this bin (1):
- MBI14_g16288_MAGBIO

MapMan bin: Cellular respiration > tricarboxylic acid cycle > isocitrate dehydrogenase heterodimer > catalytic component
Identifier: 2.3.3.1
Parent bin: Cellular respiration > tricarboxylic acid cycle > isocitrate dehydrogenase heterodimer
